Protein homeostasis > protein quality control > ER Quality Control (ERQC) machinery > BiP chaperone system > nucleotide exchange function co-chaperone activities
Solanum tuberosum, MapMan bin assignment (Mercator4 v7, UniTato)

Identifier: 19.1.1.2.3
Parent bin: Protein homeostasis > protein quality control > ER Quality Control (ERQC) machinery > BiP chaperone system
Child terms with annotated genes: Protein homeostasis > protein quality control > ER Quality Control (ERQC) machinery > BiP chaperone system > nucleotide exchange function co-chaperone activities > molecular co-chaperone *(Grp170) (1); Protein homeostasis > protein quality control > ER Quality Control (ERQC) machinery > BiP chaperone system > nucleotide exchange function co-chaperone activities > molecular co-chaperone *(Sil1) (2)

Protein homeostasis > protein quality control > ER Quality Control (ERQC) machinery > BiP chaperone system > nucleotide exchange function co-chaperone activities > molecular co-chaperone *(Grp170) (1):
- Soltu.DM.07G014280

Protein homeostasis > protein quality control > ER Quality Control (ERQC) machinery > BiP chaperone system > nucleotide exchange function co-chaperone activities > molecular co-chaperone *(Sil1) (2):
- Soltu.DM.04G005820
- Soltu.DM.11G015300
